L-tryptophan biosynthesis in Teratosphaeria nubilosa

Class: Amino-acid biosynthesis. Proteins placed by automatic annotation (unreviewed entries).

Sub-pathway: L-tryptophan from chorismate
Step 4 of 5: indole-3-glycerol-phosphate synthase (EC 4.1.1.48); phosphoribosylanthranilate isomerase (EC 5.3.1.24); anthranilate synthase (EC 4.1.3.27). Genes: EJ03DRAFT_1766 (A0A6G1LML4)
  1-(2-carboxyphenylamino)-1-deoxy-D-ribulose 5-phosphate + H(+) = (1S,2R)-1-C-(indol-3-yl)glycerol 3-phosphate + CO2 + H2O [RHEA:23476]
  N-(5-phospho-beta-D-ribosyl)anthranilate = 1-(2-carboxyphenylamino)-1-deoxy-D-ribulose 5-phosphate [RHEA:21540]
  chorismate + L-glutamine = anthranilate + pyruvate + L-glutamate + H(+) [RHEA:21732]
Step 5 of 5: tryptophan synthase (EC 4.2.1.20). Genes: EJ03DRAFT_332431 (A0A6G1KT79)
  (1S,2R)-1-C-(indol-3-yl)glycerol 3-phosphate + L-serine = D-glyceraldehyde 3-phosphate + L-tryptophan + H2O [RHEA:10532]

Not placed at a step:
Other members. Genes: EJ03DRAFT_377233 (A0A6G1KZU7)
